Valine, leucine, and isoleucine metabolism in Corynebacterium variabile DSM 44702
Subsystem of AGORA2 Corynebacterium variabile DSM 44702, a genome-scale metabolic model of Corynebacterium variabile DSM 44702, version 2.01. It holds 35 reactions and 37 genes.

1. (R)-2,3-Dihydroxy-3-methylpentanoate:NADP+ oxidoreductase (23DHMPO), EC 1.1.1.86
   (R)-2,3-Dihydroxy-3-methylpentanoate + Nicotinamide adenine dinucleotide phosphate <=> (R)-3-Hydroxy-3-methyl-2-oxopentanoate + proton + Nicotinamide adenine dinucleotide phosphate - reduced  (cytosol)
   Genes: CVAR_RS09360

2. (S)-2-Aceto-2-hydroxybutanoate isomerase (2AHBUTI), EC 1.1.1.86, 5.4.99.3
   (S)-2-Aceto-2-hydroxybutanoate <=> (R)-3-Hydroxy-3-methyl-2-oxopentanoate  (cytosol)
   Genes: CVAR_RS09360

3. (S)-2-methylbutanoyl-CoA:enzyme N6-(dihydrolipoyl)lysine S-(2-methylbutanoyl)transferase (2MEBCOADH), EC 2.3.1.168
   2-methylbutanoyl-CoA(4-) + dihydrolipoamide <=> S-(2-Methylbutanoyl)-dihydrolipoamide + Coenzyme A  (cytosol)
   Genes: CVAR_RS05990

4. 3-methylbutanoyl-CoA:enzyme N6-(dihydrolipoyl)lysine (3MEBCOADH), EC 2.3.1.168
   dihydrolipoamide + Isovaleryl-CoA <=> S-(2-Methylbutanoyl)-dihydrolipoamide + Coenzyme A  (cytosol)
   Genes: CVAR_RS05990

5. (S)-2-methylbutanoyl-coa[c]:acceptor 2,3-oxidoreductase (2MECOAOX), EC 1.3.8.1, 1.3.8.7, 1.3.99.12
   2-methylbutanoyl-CoA(4-) + Flavin adenine dinucleotide oxidized <=> 2-methylcrotonoyl-CoA(4-) + Flavin adenine dinucleotide reduced  (cytosol)
   Genes: CVAR_RS02670

6. 3-hydroxyisobutyryl-CoA hydrolase (3HBCOAHL), EC 3.1.2.4
   (S)-3-Hydroxyisobutyryl-CoA + Water => 3-hydroxy-2-methylpropanoate + Coenzyme A + proton  (cytosol)
   Genes: CVAR_RS10655

7. 3 hydroxyisobutyrate dehydrogenase (HIBD), EC 1.1.1.31
   3-hydroxy-2-methylpropanoate + Nicotinamide adenine dinucleotide => 2-methyl-3-oxopropanoate + proton + Nicotinamide adenine dinucleotide - reduced  (cytosol)
   Genes: CVAR_RS05530 or CVAR_RS05575 or CVAR_RS01535

8. methylmalonate-semialdehyde dehydrogenase (MMSAD1), EC 1.2.1.27
   2-methyl-3-oxopropanoate + Coenzyme A + Nicotinamide adenine dinucleotide => Carbon dioxide + Nicotinamide adenine dinucleotide - reduced + Propanoyl-CoA  (cytosol)
   Genes: CVAR_RS05295

9. (S)-2-methylbutanoyl-CoA:oxygen 2,3-oxidoreductase (ACOAD20), EC 1.3.8.1
   2 2-methylbutanoyl-CoA(4-) + O2 => 2 2-methylcrotonoyl-CoA(4-) + 2 Water  (cytosol)
   Genes: CVAR_RS14545 or CVAR_RS09865 or CVAR_RS10965 or CVAR_RS10135 or CVAR_RS02665

10. acyl-CoA dehydrogenase (Isobutiryl-CoA) (ACOADH2), EC 1.3.8.1
   2 isobutyryl-CoA(4-) + O2 => 2 2-Methylprop-2-enoyl-CoA + 2 Water  (cytosol)
   Genes: CVAR_RS02665 or CVAR_RS10135 or CVAR_RS10965 or CVAR_RS09865 or CVAR_RS14545

11. 2-Methylpropanoyl-coa[c]:(acceptor) 2,3-oxidoreductase (IBCOAMPO), EC 1.3.8.1, 1.3.8.7, 1.3.99.12
   Flavin adenine dinucleotide oxidized + isobutyryl-CoA(4-) <=> 2-Methylprop-2-enoyl-CoA + Flavin adenine dinucleotide reduced  (cytosol)
   Genes: CVAR_RS02670

12. dihydroxy-acid dehydratase (2,3-dihydroxy-3-methylbutanoate) (DHAD1), EC 4.2.1.9
   (R)-2,3-Dihydroxy-3-methylbutanoate => 3-methyl-2-oxobutanoate + Water  (cytosol)
   Genes: CVAR_RS09385

13. 3-methyl-2-oxobutanoate synthase (3MOBS), EC 2.3.3.13, 4.1.3.12
   3-Carboxy-3-hydroxy-4-methylpentanoate + Coenzyme A + proton <=> 3-methyl-2-oxobutanoate + Acetyl-CoA + Water  (cytosol)
   Genes: CVAR_RS13050

14. Valine Transaminase (VALTA), EC 2.6.1.42, 2.6.1.6
   2-Oxoglutarate + L-valine <=> 3-methyl-2-oxobutanoate + L-glutamate  (cytosol)
   Genes: CVAR_RS06000

15. Isoleucine Transaminase (ILETA), EC 2.6.1.42
   2-Oxoglutarate + L-isoleucine <=> 3-methyl-2-oxopentanoate + L-glutamate  (cytosol)
   Genes: CVAR_RS06000

16. Leucine Transaminase (LEUTA), EC 2.6.1.42, 2.6.1.6, 2.6.1.67
   2-Oxoglutarate + L-leucine <=> 4-methyl-2-oxopentanoate + L-glutamate  (cytosol)
   Genes: CVAR_RS06000

17. 2-oxoisovalerate dehydrogenase (acylating; 4-methyl-2-oxopentaoate) (OIVD1r), EC 1.2.1.25
   4-methyl-2-oxopentanoate + Coenzyme A + Nicotinamide adenine dinucleotide <=> Carbon dioxide + Isovaleryl-CoA + Nicotinamide adenine dinucleotide - reduced  (cytosol)

18. 3-Methylbutanoyl-CoA:(acceptor) 2,3-oxidoreductase (ACOAD8), EC 1.3.8.4
   Flavin adenine dinucleotide oxidized + Isovaleryl-CoA <=> 3-methylbut-2-enoyl-CoA(4-) + Flavin adenine dinucleotide reduced  (cytosol)
   Genes: CVAR_RS10935

19. Methylcrotonyl-CoA carboxylase (MCCCr), EC 6.4.1.4
   3-methylbut-2-enoyl-CoA(4-) + ATP + Bicarbonate <=> trans-3-methylglutaconyl-CoA(5-) + ADP + proton + hydrogenphosphate  (cytosol)
   Genes: CVAR_RS10940 or (CVAR_RS10945 and unknown gene)

20. (S)-3-Hydroxy-3-methylglutaryl-CoA hydro-lyase (MGCOAH), EC 4.2.1.18
   Hydroxymethylglutaryl-CoA <=> trans-3-methylglutaconyl-CoA(5-) + Water  (cytosol)
   Genes: CVAR_RS03425

21. Dihydroxy-acid dehydratase (2,3-dihydroxy-3-methylpentanoate) (DHAD2), EC 4.2.1.9
   (R)-2,3-Dihydroxy-3-methylpentanoate => 3-methyl-2-oxopentanoate + Water  (cytosol)
   Genes: CVAR_RS09385

22. 2-methylpropanoyl-coa[c]:enzyme N6-(dihydrolipoyl)lysine (DHLCOALT), EC 2.3.1.168
   dihydrolipoamide + isobutyryl-CoA(4-) <=> S-(2-Methylpropanoyl)-dihydrolipoamide + Coenzyme A  (cytosol)
   Genes: CVAR_RS05990

23. 3-isopropylmalate dehydrogenase (EC 1.1.1.85) (IPMDr)
   3-Carboxy-2-hydroxy-4-methylpentanoate + Nicotinamide adenine dinucleotide <=> 3-Carboxy-4-methyl-2-oxopentanoate + proton + Nicotinamide adenine dinucleotide - reduced  (cytosol)
   Genes: CVAR_RS09325 or CVAR_RS06550

24. 3-isopropylmalate dehydratase (IPPMIa), EC 4.2.1.33
   3-Carboxy-2-hydroxy-4-methylpentanoate <=> 2-Isopropylmaleate + Water  (cytosol)
   Genes: CVAR_RS09200 or CVAR_RS09205 or (CVAR_RS09200 and CVAR_RS09205)

25. 2-isopropylmalate hydratase (IPPMIb), EC 4.2.1.33
   2-Isopropylmaleate + Water <=> 3-Carboxy-3-hydroxy-4-methylpentanoate  (cytosol)
   Genes: CVAR_RS09200 or CVAR_RS09205 or (CVAR_RS09205 and CVAR_RS09200)

26. ketol-acid reductoisomerase (2,3-dihydroxy-3-methylbutanoate) (KARA1), EC 1.1.1.86
   (R)-2,3-Dihydroxy-3-methylbutanoate + Nicotinamide adenine dinucleotide phosphate <=> (S)-2-Acetolactate + proton + Nicotinamide adenine dinucleotide phosphate - reduced  (cytosol)
   Genes: CVAR_RS09360

27. 2-Acetolactate pyruvate-lyase (carboxylating) (ACLS_b), EC 2.2.1.6
   (S)-2-Acetolactate + Thiamine diphosphate <=> Hydroxy ethyl Thiamin diphosphate + Pyruvate  (cytosol)
   Genes: CVAR_RS09370 and CVAR_RS09365

28. (S)-2-Aceto-2-hydroxybutanoate pyruvate-lyase (carboxylating) (ACHBPL), EC 2.2.1.6
   2-Oxobutanoate + Hydroxy ethyl Thiamin diphosphate <=> (S)-2-Aceto-2-hydroxybutanoate + Thiamine diphosphate  (cytosol)
   Genes: CVAR_RS09365 and CVAR_RS09370

29. pyruvatethiamin diphosphate acetaldehydetransferase (ACLS_a), EC 2.2.1.6
   proton + Pyruvate + Thiamine diphosphate => Carbon dioxide + Hydroxy ethyl Thiamin diphosphate  (cytosol)
   Genes: (CVAR_RS09370 and CVAR_RS09365) or CVAR_RS05780 or (CVAR_RS05010 and CVAR_RS05005)

30. Lipoamide synthase (LPAMS), EC 1.2.4.1
   S-Acetyldihydrolipoamide + Thiamine diphosphate => Hydroxy ethyl Thiamin diphosphate + lipoamide  (cytosol)
   Genes: CVAR_RS05780 or (CVAR_RS05005 and CVAR_RS05010)

31. (S)-2-Acetolactate isomerase (ALACI), EC 5.4.99.3, 1.1.1.86
   (S)-2-Acetolactate <=> 2-Oxo-3-hydroxyisovalerate  (cytosol)
   Genes: CVAR_RS09360

32. ketol-acid reductoisomerase (2,3-dihydroxy-3-methylbutanoate) (KARA3), EC 1.1.1.86
   (R)-2,3-Dihydroxy-3-methylbutanoate + Nicotinamide adenine dinucleotide phosphate <=> 2-Oxo-3-hydroxyisovalerate + proton + Nicotinamide adenine dinucleotide phosphate - reduced  (cytosol)
   Genes: CVAR_RS09360

33. 2-Methylacetyl-CoA thiolase (MACCOAT), EC 2.3.1.16
   2-methylacetoacetyl-CoA(4-) + Coenzyme A => Acetyl-CoA + Propanoyl-CoA  (cytosol)
   Genes: CVAR_RS05100 or CVAR_RS10905 or CVAR_RS06580 or CVAR_RS01540 or CVAR_RS15270

34. methylmalonate-semialdehyde dehydrogenase (malonic semialdehyde) (MMSAD3), EC 1.2.1.27
   Coenzyme A + 3-oxopropanoate + Nicotinamide adenine dinucleotide => Acetyl-CoA + Carbon dioxide + Nicotinamide adenine dinucleotide - reduced  (cytosol)
   Genes: CVAR_RS05295

35. 3-oxoacid CoA-transferase (Succinyl-CoA: acetoacetate) (OCOAT1r), EC 2.8.3.5
   Acetoacetate + Succinyl-CoA <=> Acetoacetyl-CoA + Succinate  (cytosol)
   Genes: (CVAR_RS04785 or CVAR_RS10910) or CVAR_RS10915